Gut microbiome atlas model msp_0895: Histidine metabolism
Organism: Acetobacter sp. CAG:977 (metagenomic species pangenome msp_0895)
10 reactions.
The model file names no subsystems; reactions are grouped by the subsystem or pathway that their identifiers have in BiGG, VMH, KEGG or MetaCyc, so a group may be only a fragment of its pathway.

reaction | equation | compartment | EC | gene rule | PMID
rxn00375: N-Formyl-L-glutamate amidohydrolase | H2O + N-Formyl-L-glutamate <=> L-Glutamate + Formate | cytosol | 3.5.1.68 | - | -
rxn02320: 5-Amino-2-oxopentanoate:2-oxoglutarate aminotransferase | 2-Oxoglutarate + L-histidinol-phosphate <=> L-Glutamate + imidazole acetol-phosphate | cytosol | 2.6.1.9 | - | -
rxn00789: 1-(5-Phospho-D-ribosyl)-ATP:pyrophosphate phosphoribosyl-transferase | ATP + PRPP => PPi + Phosphoribosyl-ATP | cytosol | 2.4.2.17 | - | -
rxn02834: Phosphoribosyl-ATP pyrophosphohydrolase | H2O + Phosphoribosyl-ATP => PPi + Phosphoribosyl-AMP | cytosol | 3.6.1.31 | - | -
rxn02835: 1-(5-phospho-D-ribosyl)-AMP 1,6-hydrolase | H2O + Phosphoribosyl-AMP <=> phosphoribosylformiminoaicar-phosphate | cytosol | 3.5.4.19 | - | -
rxn03175: N-(5'-Phospho-D-ribosylformimino)-5-amino-1- | phosphoribosylformiminoaicar-phosphate <=> phosphoribulosylformimino-AICAR-phosphate | cytosol | 5.3.1.16 | - | -
rxn03135: Imidazole-glycerol-3-phosphate synthase | L-Glutamine + phosphoribulosylformimino-AICAR-phosphate => L-Glutamate + H+ + D-erythro-imidazol-glycerol-phosphate + AICAR | cytosol | 2.4.2.-, 4.1.3.-, 4.3.2.10 | - | -
rxn02473: D-erythro-1-(Imidazol-4-yl)glycerol 3-phosphate hydro-lyase | D-erythro-imidazol-glycerol-phosphate => H2O + imidazole acetol-phosphate | cytosol | 4.2.1.19 | - | -
rxn02160: L-Histidinol-phosphate phosphohydrolase | H2O + L-histidinol-phosphate => Phosphate + H+ + L-Histidinol | cytosol | 3.1.3.15 | - | -
rxn02853: Imidazole acetaldehyde:NAD+ oxidoreductase | H2O + NAD + Imidazole acetaldehyde => NADH + 2 H+ + 4-Imidazoleacetate | cytosol | 1.2.1.3 | - | -